UDP-alpha-D-glucuronate biosynthesis in Ixodes ricinus

Class: Nucleotide-sugar biosynthesis. Proteins placed by automatic annotation (unreviewed entries).

Sub-pathway: UDP-alpha-D-glucuronate from UDP-alpha-D-glucose
Step 1 of 1: UDP-glucose 6-dehydrogenase (EC 1.1.1.22). Genes: A0A0K8RBA3, A0A0K8RNB4, A0A131Y227
  UDP-alpha-D-glucose + 2 NAD(+) + H2O = UDP-alpha-D-glucuronate + 2 NADH + 3 H(+) [RHEA:23596]
